Organism: Salvia hispanica

Inferred computationally, by protein orthology, from the curated rice pathway; names of forms and residue numbers follow that pathway's proteins.

Steps, following the curated links (steps without a link are placed after those that make their inputs):

Step 1. G3P from DHAP
DHAP + H+ + NAD(P)H => G3P + NAD(P)+
Takes place in: cytosol
Where:
  DHAP = glycerone phosphate(2-)
  G3P = sn-glycerol 3-phosphate(2-)

Step 2. DHAP from G3P
G3P [chloroplast stroma] + NAD+ [chloroplast] => DHAP [chloroplast] + NADH [chloroplast] + H+ [chloroplast]

Step 3. G3P from DHAP
H+ [chloroplast] + NADH [chloroplast] + DHAP [chloroplast] => G3P [chloroplast stroma] + NAD+ [chloroplast]
Catalysed by: g47296 [chloroplast stroma], glycerol-3-phosphate dehydrogenase [NAD(P)+] activity (EC 1.1.1.94)

Step 4. Synthesis of 1-acyl-sn-glycerol-3-phosphate
G3P + acyl-CoA => 1-acyl LPA + CoA-SH
Takes place in: cytosol
Catalysed by: g15382 [endoplasmic reticulum membrane], glycerol-3-phosphate O-acyltransferase activity (EC 2.3.1.15)
Where:
  1-acyl LPA = 1-acyl-sn-glycerol 3-phosphate
  CoA-SH = coenzyme A(4-)

Step 5. Synthesis of phosphatidic acid
1-acyl LPA + acyl-CoA => PA + CoA-SH
Takes place in: cytosol
Catalysed by: Homologues of 1-acylglycerol-3-phosphate acyltransferase [endoplasmic reticulum membrane], 1-acylglycerol-3-phosphate O-acyltransferase activity (EC 2.3.1.51)
Where:
  PA = phosphatidate(2-)
  Homologues of 1-acylglycerol-3-phosphate acyltransferase = any of g45142, g19657
Leads to: step 6

Step 6. CDP-DAG synthesis
CTP [cytosol] + PA [cytosol] => CDP-DAG [endoplasmic reticulum membrane] + PPi [cytosol]
Catalysed by: Homologues of phosphatidate cytidylyltransferase [endoplasmic reticulum membrane], phosphatidate cytidylyltransferase activity (EC 2.7.7.41)
Where:
  CDP-DAG = CDP-diacylglycerol(2-)
  Homologues of phosphatidate cytidylyltransferase = any of g26906, g33671, g27436
Leads to: step 7

Step 7. Synthesis of phosphatidylserine
L-Ser [cytosol] + CDP-DAG [endoplasmic reticulum membrane] => CMP [cytosol] + PS [endoplasmic reticulum membrane]
Catalysed by: Homologues of CDP-DAG-serine O-phosphatidyltransferase [endoplasmic reticulum membrane], CDP-diacylglycerol-serine O-phosphatidyltransferase activity (EC 2.7.8.8)
Where:
  L-Ser = L-serine zwitterion
  CMP = cytidine 5'-monophosphate(2-)
  PS = 3-sn-phosphatidyl-L-serine
  Homologues of CDP-DAG-serine O-phosphatidyltransferase = any of g17230, g37360

Step 8. Decarboxylation of phosphatidylserine
PS [mitochondrial inner membrane] => PE [mitochondrial inner membrane] + CO2 [mitochondrial matrix]
Catalysed by: g29829 [mitochondrial inner membrane], phosphatidylserine decarboxylase activity (EC 4.1.1.65)
Where:
  PE = phosphatidylethanolamine zwitterion

Step 9. Synthesis of 1-acyl-sn-glycerol-3-phosphate
acyl-CoA [chloroplast stroma] + G3P [chloroplast stroma] => 1-acyl-sn-glycerol-3-phosphate [chloroplast envelope] + CoA-SH [chloroplast stroma]
Catalysed by: g19069 [chloroplast stroma], glycerol-3-phosphate O-acyltransferase activity (EC 2.3.1.15)

Step 10. Synthesis of phosphatidic acid
1-acyl-sn-glycerol-3-phosphate [chloroplast envelope] + acyl-CoA [chloroplast stroma] => PA [chloroplast envelope] + CoA-SH [chloroplast stroma]
Catalysed by: 1-acylglycerol-3-phosphate O-acyltransferase [chloroplast envelope], 1-acylglycerol-3-phosphate O-acyltransferase activity (EC 2.3.1.51)
Where:
  1-acylglycerol-3-phosphate O-acyltransferase = any of Homologues of 1-acylglycerol-3-phosphate acyltransferase, g31343

Step 11. DHAP from G3P
G3P + NAD(P)+ => DHAP + H+ + NAD(P)H
Takes place in: cytosol
Catalysed by: Glycerol-3-phosphate dehydrogenase, glycerol-3-phosphate dehydrogenase [NAD(P)+] activity (EC 1.1.1.94)
Where:
  Glycerol-3-phosphate dehydrogenase = any of g30985, g40408

Genes (16): g15382, g17230, g19069, g19657, g26906, g27436, g29829, g30985, g31343, g31935, g33671, g37360, g40408, g43253, g45142, g47296

Pathway: Phospholipid biosynthesis I
Plant Reactome R-SHI-1119402; GO: phospholipid biosynthetic process (GO:0008654)

Part of: Fatty acid and lipid metabolism